Organism: Monoraphidium neglectum. Proteins placed by automatic annotation (unreviewed entries).

Sub-pathway: L-tryptophan from chorismate
Step 4 of 5: indole-3-glycerol-phosphate synthase (EC 4.1.1.48). Genes: MNEG_6062 (A0A0D2MMW5), MNEG_5054 (A0A0D2NBR0)
  1-(2-carboxyphenylamino)-1-deoxy-D-ribulose 5-phosphate + H(+) = (1S,2R)-1-C-(indol-3-yl)glycerol 3-phosphate + CO2 + H2O [RHEA:23476]
Step 5 of 5: tryptophan synthase (EC 4.2.1.20). Genes: MNEG_3987 (A0A0D2JZN9), MNEG_3168 (A0A0D2K2L2), MNEG_2571 (A0A0D2K4K6)
  (1S,2R)-1-C-(indol-3-yl)glycerol 3-phosphate + L-serine = D-glyceraldehyde 3-phosphate + L-tryptophan + H2O [RHEA:10532]

Not placed at a step:
Other members. Genes: MNEG_13386 (A0A0D2LYS9)

Pathway: L-tryptophan biosynthesis (amino-acid biosynthesis) in Monoraphidium neglectum.
